One subsystem of EMBL GEMs Tetrasphaera jenkinsii Ben 74, a genome-scale metabolic model of Tetrasphaera jenkinsii Ben 74: 11 reactions and 4 genes.
The model file names no subsystems; reactions are grouped by the subsystem or pathway that their identifiers have in BiGG, VMH, KEGG or MetaCyc, so a group may be only a fragment of its pathway.

reaction | equation | compartment | EC | gene rule | PMID
Murein lytic transglycosylase (murein4p3p) (periplasm) | Two linked disacharide tetrapeptide and tripeptide murein units (uncrosslinked, middle of chain) → N-Acetyl-D-glucosamine(anhydrous)N-Acetylmuramyl-tripeptide + N-Acetyl-D-glucosamine(anhydrous)N-Acetylmuramyl-tetrapeptide | periplasm | - | WP_084733774.1 | -
N-Acetyl-D-glucosamine(anhydrous)N-Acetylmuramyl-tripeptide amidase (periplasm) | N-Acetyl-D-glucosamine(anhydrous)N-Acetylmuramyl-tripeptide + H2O → L-alanine-D-glutamate-meso-2,6-diaminoheptanedioate + N-Acetyl-D-glucosamine(anhydrous)N-Acetylmuramic acid | periplasm | - | WP_048547710.1 | -
GlcNAc-anhMurNAc transport in via proton symport (periplasm) | N-Acetyl-D-glucosamine(anhydrous)N-Acetylmuramic acid [periplasm] + H+ [periplasm] → N-Acetyl-D-glucosamine(anhydrous)N-Acetylmuramic acid [cytosol] + H+ [cytosol] | several | - | - | -
N-Acetyl-D-glucosamine(anhydrous)N-Acetylmuramyl beta -1,4-N-acetylglucosaminidase | N-Acetyl-D-glucosamine(anhydrous)N-Acetylmuramic acid + H2O → N-Acetyl-D-glucosamine + 1,6-anhydrous-N-Acetylmuramate | cytosol | - | WP_053079713.1 or WP_084733798.1 | -
N-acetylglucosamine kinase | N-Acetyl-D-glucosamine + ATP → N-Acetyl-D-glucosamine 6-phosphate + ADP + H+ | cytosol | 2.7.1.59 | - | -
1,6-anhydrous-N-Acetylmuramate kinase | 1,6-anhydrous-N-Acetylmuramate + ATP + H2O → N-acetylmuramate 6-phosphate + ADP + H+ | cytosol | - | - | -
GlcNAc-anhMurNAc tetrapeptide transport in via proton symport (periplasm) | N-Acetyl-D-glucosamine(anhydrous)N-Acetylmuramyl-tetrapeptide [periplasm] + H+ [periplasm] → N-Acetyl-D-glucosamine(anhydrous)N-Acetylmuramyl-tetrapeptide [cytosol] + H+ [cytosol] | several | - | - | -
N-Acetyl-D-glucosamine(anhydrous)N-Acetylmuramyl-tetrapeptide beta -1,4-N-acetylglucosaminidase | N-Acetyl-D-glucosamine(anhydrous)N-Acetylmuramyl-tetrapeptide + H2O → N-Acetyl-D-glucosamine + 1,6-anhydrous-N-Acetylmuramyl-tetrapeptide | cytosol | - | WP_053079713.1 or WP_084733798.1 | -
Anhydrous-N-Acetylmuramyl-tetrapeptide amidase | 1,6-anhydrous-N-Acetylmuramyl-tetrapeptide + H2O → L-alanine-D-glutamate-meso-2,6-diaminoheptanedioate-D-alanine + 1,6-anhydrous-N-Acetylmuramate | cytosol | - | WP_048547710.1 | -
Tetrapeptide L,D-carboxypeptidase | L-alanine-D-glutamate-meso-2,6-diaminoheptanedioate-D-alanine + H2O → L-alanine-D-glutamate-meso-2,6-diaminoheptanedioate + D-Alanine | cytosol | - | - | -
UDP-N-acetylmuramate:L-alanyl-gamma-D-glutamyl-meso-diaminopimelate ligase | L-alanine-D-glutamate-meso-2,6-diaminoheptanedioate + ATP + UDP-N-acetylmuramate → ADP + H+ + Phosphate + UDP-N-acetylmuramoyl-L-alanyl-D-gamma-glutamyl-meso-2,6-diaminopimelate | cytosol | - | - | -

Subsystem: Murein Recycling